L-lysine biosynthesis via DAP pathway in Schumannella soli

Class: Amino-acid biosynthesis. Proteins placed by automatic annotation (unreviewed entries).

Sub-pathway: (S)-tetrahydrodipicolinate from L-aspartate
Step 1 of 4: aspartate kinase (EC 2.7.2.4). Genes: FJ657_01110 (A0A506XX47)
  L-aspartate + ATP = 4-phospho-L-aspartate + ADP [RHEA:23776]
Step 2 of 4: aspartate-semialdehyde dehydrogenase (EC 1.2.1.11). Genes: asd (FJ657_01105, A0A506Y737)
  L-aspartate 4-semialdehyde + phosphate + NADP(+) = 4-phospho-L-aspartate + NADPH + H(+) [RHEA:24284]
Step 3 of 4: 4-hydroxy-tetrahydrodipicolinate synthase (EC 4.3.3.7). Genes: dapA (FJ657_12195, A0A506XUW9)
  L-aspartate 4-semialdehyde + pyruvate = (2S,4S)-4-hydroxy-2,3,4,5-tetrahydrodipicolinate + H2O + H(+) [RHEA:34171]

Sub-pathway: LL-2,6-diaminopimelate from (S)-tetrahydrodipicolinate (succinylase route)
Step 1 of 3: 2,3,4,5-tetrahydropyridine-2,6-dicarboxylate N-succinyltransferase (EC 2.3.1.117). Genes: dapD (FJ657_08220, A0A506Y332)
  (S)-2,3,4,5-tetrahydrodipicolinate + succinyl-CoA + H2O = (S)-2-succinylamino-6-oxoheptanedioate + CoA [RHEA:17325]

Sub-pathway: DL-2,6-diaminopimelate from LL-2,6-diaminopimelate
Step 1 of 1: diaminopimelate epimerase (EC 5.1.1.7). Genes: dapF (FJ657_12125, A0A506Y650)
  (2S,6S)-2,6-diaminopimelate = meso-2,6-diaminopimelate [RHEA:15393]

Sub-pathway: L-lysine from DL-2,6-diaminopimelate
Step 1 of 1: diaminopimelate decarboxylase (EC 4.1.1.20). Genes: lysA (FJ657_09000, A0A506XT43)
  meso-2,6-diaminopimelate + H(+) = L-lysine + CO2 [RHEA:15101]
